Pathway: Thiamine metabolism - Staphylococcus lloydii
KEGG pathway sllo00730
Organism: Staphylococcus lloydii (Prokaryotes > Bacteria > Bacilli > Staphylococcus)
Derived from the reference map by orthology, which does not show that the pathway is active here.
Class: Metabolism > Metabolism of cofactors and vitamins

Thiamine salvage pathway, HMP/HET => TMP (module M00899, complete in this genome):
1) 5-(2-Hydroxyethyl)-4-methylthiazole => 4-Methyl-5-(2-phosphooxyethyl)thiazole. ATP + 5-(2-Hydroxyethyl)-4-methylthiazole <=> ADP + 4-Methyl-5-(2-phosphooxyethyl)thiazole (R04448, EC 2.7.1.50). Catalysed by hydroxyethylthiazole kinase: thiM (ISP08_04170).
2) New starting compound: 4-Amino-5-hydroxymethyl-2-methylpyrimidine => 4-Amino-2-methyl-5-(phosphooxymethyl)pyrimidine. ATP + 4-Amino-5-hydroxymethyl-2-methylpyrimidine <=> ADP + 4-Amino-2-methyl-5-(phosphooxymethyl)pyrimidine (R03471, EC 2.7.1.49). Catalysed by hydroxymethylpyrimidine/phosphomethylpyrimidine kinase: thiD (ISP08_04165).
3) 4-Amino-2-methyl-5-(phosphooxymethyl)pyrimidine => 4-Amino-5-hydroxymethyl-2-methylpyrimidine diphosphate. ATP + 4-Amino-2-methyl-5-(phosphooxymethyl)pyrimidine <=> ADP + 4-Amino-5-hydroxymethyl-2-methylpyrimidine diphosphate (R04509, EC 2.7.4.7). Catalysed by hydroxymethylpyrimidine/phosphomethylpyrimidine kinase: thiD.
4) 4-Amino-5-hydroxymethyl-2-methylpyrimidine diphosphate + 4-Methyl-5-(2-phosphooxyethyl)thiazole => Thiamin monophosphate. 4-Amino-5-hydroxymethyl-2-methylpyrimidine diphosphate + 4-Methyl-5-(2-phosphooxyethyl)thiazole <=> Diphosphate + Thiamin monophosphate (R03223, EC 2.5.1.3). Catalysed by thiamine-phosphate pyrophosphorylase: ISP08_04175.

Thiamine biosynthesis, prokaryotes, AIR (+ DXP/glycine) => TMP/TPP (module M00895, partly present):
1) Sulfur-carrier protein => Adenylyl-[sulfur-carrier protein]. Sulfur-carrier protein + ATP <=> Adenylyl-[sulfur-carrier protein] + Diphosphate (R07459, EC 2.7.7.73). Catalysed by sulfur carrier protein ThiS adenylyltransferase: ISP08_01940.
2) Adenylyl-[sulfur-carrier protein] => Thiocarboxy-[sulfur-carrier protein]. [Enzyme]-S-sulfanylcysteine + Adenylyl-[sulfur-carrier protein] + Reduced acceptor <=> AMP + Thiocarboxy-[sulfur-carrier protein] + [Enzyme]-cysteine + Acceptor (R07461, EC 2.8.1.4). Catalysed by tRNA uracil 4-sulfurtransferase: thiI (ISP08_05695).
3) New starting compound: Glycine => Iminoglycine. Glycine + Oxygen <=> Iminoglycine + Hydrogen peroxide (R07463, EC 1.4.3.19). Catalysed by glycine oxidase: thiO (ISP08_01925).
4) 1-Deoxy-D-xylulose 5-phosphate + Iminoglycine + Thiocarboxy-[sulfur-carrier protein] => 2-[(2R,5Z)-2-Carboxy-4-methylthiazol-5(2H)-ylidene]ethyl phosphate. 1-Deoxy-D-xylulose 5-phosphate + Iminoglycine + Thiocarboxy-[sulfur-carrier protein] <=> 2-[(2R,5Z)-2-Carboxy-4-methylthiazol-5(2H)-ylidene]ethyl phosphate + Sulfur-carrier protein + 2 H2O (R10247, EC 2.8.1.10). Catalysed by thiazole synthase: ISP08_01935.
5) 2-[(2R,5Z)-2-Carboxy-4-methylthiazol-5(2H)-ylidene]ethyl phosphate <=> 2-(2-Carboxy-4-methylthiazol-5-yl)ethyl phosphate (R09977, EC 5.3.99.10). Catalysed by thiazole tautomerase (transcriptional regulator TenI): ISP08_01920.
6) New starting compound: Aminoimidazole ribotide => 4-Amino-2-methyl-5-(phosphooxymethyl)pyrimidine. Reaction R03472. No gene is listed for this step.
7) 4-Amino-2-methyl-5-(phosphooxymethyl)pyrimidine => 4-Amino-5-hydroxymethyl-2-methylpyrimidine diphosphate. Reaction R04509 (thiD), as in step 3 of module M00899.
8) 4-Amino-5-hydroxymethyl-2-methylpyrimidine diphosphate + 2-(2-Carboxy-4-methylthiazol-5-yl)ethyl phosphate => Thiamin monophosphate. 4-Amino-5-hydroxymethyl-2-methylpyrimidine diphosphate + 2-(2-Carboxy-4-methylthiazol-5-yl)ethyl phosphate <=> Thiamin monophosphate + Diphosphate + CO2 (R10712, EC 2.5.1.3). Catalysed by thiamine-phosphate pyrophosphorylase: ISP08_04175.
9) Thiamin monophosphate => Thiamin diphosphate. Reaction R00617. No gene is listed for this step.

Further reactions:
  Thiamin monophosphate => Thiamine. Thiamin monophosphate + H2O <=> Thiamine + Orthophosphate (R02135, EC 3.1.3.1, 3.1.3.100). Catalysed by alkaline phosphatase: ISP08_12395; ribosome biogenesis GTPase / thiamine phosphate phosphatase: rsgA (ISP08_08020).
  Thiamine => Thiamin diphosphate. ATP + Thiamine <=> AMP + Thiamin diphosphate (R00619, EC 2.7.6.2). Catalysed by thiamine pyrophosphokinase: ISP08_08010.
  Thiamin diphosphate => Thiamin monophosphate. Thiamin diphosphate + H2O <=> Thiamin monophosphate + Orthophosphate (R00615, EC 3.6.1.-). Catalysed by ribosome biogenesis GTPase / thiamine phosphate phosphatase: rsgA.
  Thiamin diphosphate => Thiamin triphosphate. Thiamin diphosphate + ADP <=> Thiamin triphosphate + AMP (R11319, EC 2.7.4.3). Catalysed by adenylate kinase: ISP08_03600.
  Thiamine => 4-Amino-5-hydroxymethyl-2-methylpyrimidine + 5-(2-Hydroxyethyl)-4-methylthiazole. Thiamine + H2O <=> 4-Amino-5-hydroxymethyl-2-methylpyrimidine + 5-(2-Hydroxyethyl)-4-methylthiazole + H+ (R02133, EC 3.5.99.2). Catalysed by thiaminase (transcriptional activator TenA): tenA (ISP08_04160).
  N-Formyl-4-amino-5-aminomethyl-2-methylpyrimidine => 4-Amino-5-aminomethyl-2-methylpyrimidine. N-Formyl-4-amino-5-aminomethyl-2-methylpyrimidine + H2O <=> 4-Amino-5-aminomethyl-2-methylpyrimidine + Formate (R11313, EC 3.5.1.-). Catalysed by formylaminopyrimidine deformylase: ISP08_01805.
  4-Amino-5-aminomethyl-2-methylpyrimidine => 4-Amino-5-hydroxymethyl-2-methylpyrimidine. 4-Amino-5-aminomethyl-2-methylpyrimidine + H2O <=> 4-Amino-5-hydroxymethyl-2-methylpyrimidine + Ammonia (R09993, EC 3.5.99.2). Catalysed by thiaminase (transcriptional activator TenA): tenA.
  [Enzyme]-cysteine + L-Cysteine => [Enzyme]-S-sulfanylcysteine. [Enzyme]-cysteine + L-Cysteine <=> [Enzyme]-S-sulfanylcysteine + L-Alanine (R07460, EC 2.8.1.7). Catalysed by cysteine desulfurase: ISP08_05690, ISP08_06145.

Modules complete in this genome:
  Thiamine salvage pathway, HMP/HET => TMP (M00899)
